One subsystem of ecModel_batch_improved (Yeast-Species-GEMs, ec_Zygosaccharomyces_rouxii_GEM), a genome-scale metabolic model of Zygosaccharomyces rouxii: 6 reactions and 6 genes.

1. FMN adenylyltransferase, EC 2.7.7.2
   ATP + FMN + H+ => diphosphate + FAD  (cytoplasm)
   Genes: C5DR37_ZYGRC

2. GTP cyclohydrolase II, EC 3.5.4.25
   GTP + 3 H2O => 2,5-diamino-4-hydroxy-6-(5-phosphoribosylamino)pyrimidine + diphosphate + formate + 2 H+  (cytoplasm)
   Genes: C5E0J0_ZYGRC

3. 2,5-diamino-6-ribosylamino-4(3H)-pyrimidinone 5'-phosphate reductase (NADPH), EC 1.1.1.302
   2,5-diamino-4-hydroxy-6-(5-phosphoribosylamino)pyrimidine + H+ + NADPH => 2,5-diamino-6-(5-phosphono)ribitylamino-4(3H)-pyrimidinone + NADP(+)  (cytoplasm)
   Genes: C5DR70_ZYGRC

4. 2,5-diamino-6-ribitylamino-4(3H)-pyrimidinone 5'-phosphate deaminase, EC 3.5.4.26, 5.4.99.28
   2,5-diamino-6-(5-phosphono)ribitylamino-4(3H)-pyrimidinone + H+ + H2O => 5-amino-6-(5-phosphoribitylamino)uracil + ammonium  (cytoplasm)
   Genes: ZYRO0B05082g

5. riboflavin synthase, EC 2.5.1.9
   2 6,7-dimethyl-8-(1-D-ribityl)lumazine => 5-amino-6-(D-ribitylamino)uracil + riboflavin  (cytoplasm)
   Genes: C5DWK3_ZYGRC

6. 3,4-dihydroxy-2-butanone-4-phosphate synthase (No1)
   D-ribulose 5-phosphate + 3.9683e-05 prot_C5DR87 => 2-hydroxy-3-oxobutyl phosphate + formate + H+  (cytoplasm)
   Genes: C5DR87_ZYGRC

Genes: ZYRO0B05082g, C5DR70_ZYGRC, C5DR37_ZYGRC, C5E0J0_ZYGRC, C5DWK3_ZYGRC, C5DR87_ZYGRC

Subsystem: Riboflavin metabolism